Protein export - Pituophis catenifer annectens (San Diego gophersnake)
KEGG pathway pcae03060
Organism: Pituophis catenifer annectens (San Diego gophersnake) (Eukaryotes > Animals > Reptiles > Squamata)
The steps and any description are KEGG's general ones. This genome's genes are matched to them by orthology.
Class: Genetic Information Processing > Folding, sorting and degradation

Genes
* GET3 (139312523): arsenite/tail-anchored protein-transporting ATPase [K01551; EC 7.3.2.7, 7.3.-.-]
* SRP14 (139307977): signal recognition particle subunit SRP14 [K03104]
* SRP19 (139313243): signal recognition particle subunit SRP19 [K03105]
* SRP54 (139314700): signal recognition particle subunit SRP54 [K03106; EC 3.6.5.4]
* SRP68 (139312611): signal recognition particle subunit SRP68 [K03107]
* SRP72 (139313094): signal recognition particle subunit SRP72 [K03108]
* SRP9 (139320938): signal recognition particle subunit SRP9 [K03109]
* OXA1L (139325007): YidC/Oxa1 family membrane protein insertase [K03217]
* 139325009: YidC/Oxa1 family membrane protein insertase [K03217]
* SEC61G (139316998): protein transport protein SEC61 subunit gamma and related proteins [K07342]
* HSPA5 (139326735): (RefSeq) endoplasmic reticulum chaperone BiP [K09490; EC 5.6.1.10]
* SEC63 (139308884): translocation protein SEC63 [K09540]
* IMMP1L (139327641): mitochondrial inner membrane protease subunit 1 [K09647; EC 3.4.21.-]
* IMMP2L (139319297): mitochondrial inner membrane protease subunit 2 [K09648; EC 3.4.21.-]
* SEC61A1 (139312277): protein transport protein SEC61 subunit alpha [K10956]
* SRPRB (139317832): signal recognition particle receptor subunit beta [K12272]
* SEC62 (139318179): translocation protein SEC62 [K12275]
* SPCS1 (139309580): signal peptidase complex subunit 1 [K12946; EC 3.4.-.-]
* SPCS2 (139316357): signal peptidase complex subunit 2 [K12947; EC 3.4.-.-]
* SPCS3 (139320263): signal peptidase complex subunit 3 [K12948; EC 3.4.-.-]
* SEC11C (139313348): signal peptidase I [K13280; EC 3.4.21.89]
* SEC11A (139323873): signal peptidase I [K13280; EC 3.4.21.89]
* SRPRA (139323277): signal recognition particle receptor subunit alpha [K13431]
* SGTA (139317772): (RefSeq) small glutamine-rich tetratricopeptide repeat-containing protein alpha [K16365]
* GET4 (139325216): Golgi to ER traffic protein 4 [K23387]
* UBL4A (139310897): ubiquitin-like protein 4 [K23388]
* BAG6 (139312107): large proline-rich protein BAG6 [K23390]
* TMEM208 (139323417): SRP-independent targeting protein 2 [K27164]
